Pathway: Lysosome - Streptomyces cyanogenus
KEGG pathway scyg04142
Organism: Streptomyces cyanogenus (Prokaryotes > Bacteria > Actinomycetota > Streptomyces)
Projected from a reference pathway through KEGG orthologs, so not all of it need apply to this organism.
Class: Cellular Processes > Transport and catabolism

Lysosomes are membrane-delimited organelles in animal cells serving as the cell's main digestive compartment to which all sorts of macromolecules are delivered for degradation. They contain more than 40 hydrolases in an acidic environment (pH of about 5). After synthesis in the ER, lysosomal enzymes are decorated with mannose-6-phosphate residues, which are recognized by mannose-6-phosphate receptors in the trans-Golgi network. They are packaged into clathrin-coated vesicles and are transported to late endosomes. Substances for digestion are acquired by the lysosomes via a series of processes including endocytosis, phagocytosis, and autophagy.

Genes:
- S1361_27450: Glucan endo-1,3-beta-glucosidase precursor [K01201; EC 3.2.1.45]
- S1361_15245: Beta-N-acetylhexosaminidase [K12373; EC 3.2.1.52]
- exo_I (S1361_15915): Beta-hexosaminidase [K12373; EC 3.2.1.52]
- S1361_24255: Beta-N-acetylhexosaminidase [K12373; EC 3.2.1.52]
- nedA1 (S1361_12430): Sialidase precursor [K01186; EC 3.2.1.18]
- nedA2 (S1361_13800): Sialidase precursor [K01186; EC 3.2.1.18]
- nedA3 (S1361_32615): Sialidase precursor [K01186; EC 3.2.1.18]
